# Glyoxylate and dicarboxylate metabolism - Silurus meridionalis (southern catfish)
KEGG pathway smeo00630
Organism: Silurus meridionalis (southern catfish) (Eukaryotes > Animals > Fishes > Siluriformes)
Projected from a reference pathway through KEGG orthologs, so not all of it need apply to this organism.
Class: Metabolism > Carbohydrate metabolism

Propanoyl-CoA metabolism, propanoyl-CoA => succinyl-CoA (module M00741, complete in this genome)
1. Propanoyl-CoA => (S)-Methylmalonyl-CoA. ATP + Propanoyl-CoA + HCO3- <=> ADP + Orthophosphate + (S)-Methylmalonyl-CoA (R01859, EC 6.4.1.3). Catalysed by propionyl-CoA carboxylase alpha subunit: pcca (124377925); propionyl-CoA carboxylase beta subunit: pccb (124395010).
2. (S)-Methylmalonyl-CoA => (R)-Methylmalonyl-CoA. (R)-Methylmalonyl-CoA <=> (S)-Methylmalonyl-CoA (R02765, EC 5.1.99.1). Catalysed by methylmalonyl-CoA/ethylmalonyl-CoA epimerase: mcee (124379934).
3. (R)-Methylmalonyl-CoA <=> Succinyl-CoA (R00833, EC 5.4.99.2). Catalysed by methylmalonyl-CoA mutase: mmut (124377311).

Photorespiration (module M00532, partly present)
1. D-Ribulose 1,5-bisphosphate => 2-Phosphoglycolate + 3-Phospho-D-glycerate. Reaction R03140. No gene is listed for this step.
2. 2-Phosphoglycolate => Glycolate. 2-Phosphoglycolate + H2O <=> Glycolate + Orthophosphate (R01334, EC 3.1.3.18). Catalysed by phosphoglycolate phosphatase: pgp (124388627).
3. Glycolate + Oxygen <=> Glyoxylate + Hydrogen peroxide (R00475, EC 1.1.3.15). Catalysed by (S)-2-hydroxy-acid oxidase: hao1 (124389666), hao2 (124379342).
4. Hydrogen peroxide => Oxygen. 2 Hydrogen peroxide <=> Oxygen + 2 H2O (R00009, EC 1.11.1.6). Catalysed by catalase: cat (124392486).
5. From the product of step 3: Glyoxylate + L-Glutamate => 2-Oxoglutarate + Glycine. Glycine + 2-Oxoglutarate <=> Glyoxylate + L-Glutamate (R00372, EC 2.6.1.44). Catalysed by alanine-glyoxylate transaminase / serine-glyoxylate transaminase / serine-pyruvate transaminase: agxtb (124394223), agxta (124394267).
- Alternative to step 5: Glyoxylate => Glycine. L-Alanine + Glyoxylate <=> Pyruvate + Glycine (R00369, EC 2.6.1.44). Catalysed by alanine-glyoxylate transaminase / serine-glyoxylate transaminase / serine-pyruvate transaminase: agxtb, agxta.
6. Glycine => L-Serine. 5,10-Methylenetetrahydrofolate + Glycine + H2O <=> Tetrahydrofolate + L-Serine (R00945, EC 2.1.2.1). Catalysed by glycine hydroxymethyltransferase: shmt1 (124376054), shmt2 (124388464).
7. L-Serine + Glyoxylate <=> Hydroxypyruvate + Glycine (R00588, EC 2.6.1.45). Catalysed by alanine-glyoxylate transaminase / serine-glyoxylate transaminase / serine-pyruvate transaminase: agxtb, agxta.
8. Hydroxypyruvate => D-Glycerate. D-Glycerate + NAD+ <=> Hydroxypyruvate + NADH + H+ (R01388, EC 1.1.1.81). Catalysed by glyoxylate/hydroxypyruvate reductase: grhpra (124385779), grhprb (124381303). Alternatively: D-Glycerate + NADP+ <=> Hydroxypyruvate + NADPH + H+ (R01392, EC 1.1.1.79, 1.1.1.81). Catalysed by glyoxylate/hydroxypyruvate reductase: grhpra, grhprb.
9. D-Glycerate => 3-Phospho-D-glycerate. Reaction R01514. No gene is listed for this step.
10. From the product of step 7: Glycine => Ammonia. Glycine + Tetrahydrofolate + NAD+ <=> 5,10-Methylenetetrahydrofolate + Ammonia + CO2 + NADH + H+ (R01221, EC 1.4.1.27). Catalysed by glycine cleavage system P protein (glycine dehydrogenase): gldc (124380515); dihydrolipoyl dehydrogenase: dldh (124392208); glycine cleavage system T protein (aminomethyltransferase): amt (124399464); glycine cleavage system H protein: gcsha (124395762), gcshb (124391737).

Glyoxylate cycle (module M00012, partly present)
1. Acetyl-CoA + Oxaloacetate <=> Citrate. Citrate + CoA <=> Acetyl-CoA + H2O + Oxaloacetate (R00351, EC 2.3.3.1). Catalysed by citrate synthase: cs (124398870).
2. Citrate <=> cis-Aconitate. Citrate <=> cis-Aconitate + H2O (R01325, EC 4.2.1.3). Catalysed by aconitate hydratase: aco1 (124387328), aco2 (124389106).
3. cis-Aconitate <=> Isocitrate. Isocitrate <=> cis-Aconitate + H2O (R01900, EC 4.2.1.3). Catalysed by aconitate hydratase: aco1, aco2.
4. Isocitrate => Glyoxylate. Reaction R00479. No gene is listed for this step.
5. Acetyl-CoA + Glyoxylate => (S)-Malate. Reaction R00472 or R00473 then R10612. No gene is listed for this step.
6. (S)-Malate <=> Oxaloacetate. (S)-Malate + NAD+ <=> Oxaloacetate + NADH + H+ (R00342, EC 1.1.1.37). Catalysed by malate dehydrogenase: mdh1ab (124389975), mdh1aa (124377861); malate dehydrogenase: mdh2 (124393746).

Further reactions
- Acetyl-CoA => Acetoacetyl-CoA. 2 Acetyl-CoA <=> CoA + Acetoacetyl-CoA (R00238, EC 2.3.1.9). Catalysed by acetyl-CoA C-acetyltransferase: acat2 (124377081), acat1 (124393364).
- (2S)-Ethylmalonyl-CoA <=> (2R)-Ethylmalonyl-CoA (R09979, EC 5.1.99.1). Catalysed by methylmalonyl-CoA/ethylmalonyl-CoA epimerase: mcee.
- Glycolate <=> Glyoxylate. Glycolate + NADP+ <=> Glyoxylate + NADPH + H+ (R00465, EC 1.1.1.79). Catalysed by glyoxylate/hydroxypyruvate reductase: grhpra, grhprb.
- L-Glutamate => L-Glutamine. ATP + L-Glutamate + Ammonia <=> ADP + Orthophosphate + L-Glutamine (R00253, EC 6.3.1.2). Catalysed by glutamine synthetase: glula (124403207), 124397748, 124397987, glulb (124391434).
- Hydroxypyruvate <=> 2-Hydroxy-3-oxopropanoate (R01394, EC 5.3.1.22). Catalysed by hydroxypyruvate isomerase: hyi (124391947).
- D-Glycerate => 2-Phospho-D-glycerate. D-Glycerate + ATP <=> 2-Phospho-D-glycerate + ADP (R08572, EC 2.7.1.165). Catalysed by glycerate 2-kinase: glyctk (124389105).
- Acetate => Acetyl-CoA. ATP + Acetate + CoA <=> AMP + Diphosphate + Acetyl-CoA (R00235, EC 6.2.1.1). Catalysed by acetyl-CoA synthetase: acss2 (124399011), acss2l (124403025), acss1 (124390108).
- 4-Hydroxy-2-oxoglutarate <=> Pyruvate + Glyoxylate (R00470, EC 4.1.3.16). Catalysed by 4-hydroxy-2-oxoglutarate aldolase: hoga1 (124379684).
- N-Formylderivatives => Formate. L-Formylkynurenine + H2O <=> Formate + L-Kynurenine (R01959, EC 3.5.1.9). Catalysed by arylformamidase: afmid (124391248).

Compounds on the reference map, across all species
Oxygen; CO2; Ammonia; Pyruvate; Acetyl-CoA; L-Glutamate; 2-Oxoglutarate; Hydrogen peroxide; Acetate; Oxaloacetate; Glycine; Succinate; Glyoxylate; Formate; L-Glutamine; L-Serine; Succinyl-CoA; Propanoyl-CoA; Glycerone phosphate; Butanoyl-CoA; (S)-Malate; Citrate; Glycolate; Hydroxypyruvate; 3-Phospho-D-glycerate; Oxalate; D-Glycerate; Glycolaldehyde; Isocitrate; Oxalyl-CoA; Acetoacetyl-CoA; cis-Aconitate; meso-Tartaric acid; 2-Phospho-D-glycerate; (S)-Methylmalonyl-CoA; Formyl-CoA; Crotonoyl-CoA; Pentanoyl-CoA; (R,R)-Tartaric acid; Dihydroxyfumarate; 2-Phosphoglycolate; 4-Hydroxy-2-oxoglutarate; 2-Hydroxy-3-oxopropanoate; D-Ribulose 1,5-bisphosphate; (R)-Methylmalonyl-CoA; Ethylene glycol; Mesaconate; 3-Ethylmalate; 3-Oxalomalate; 3-Propylmalate; Formyl phosphate; 2-Hydroxy-3-oxoadipate; 2-Hydroxy-3-oxosuccinate; trans-2,3-Epoxysuccinate; (R)-3-Hydroxybutanoyl-CoA; L-threo-3-Methylaspartate; L-Malyl-CoA; L-erythro-3-Methylmalyl-CoA; 2-Methylfumaryl-CoA; N-Formylderivatives; (2S)-Ethylmalonyl-CoA; (2S)-Methylsuccinyl-CoA; (2R)-Ethylmalonyl-CoA; D-Ribulose 1-phosphate

Modules complete in this genome
- Propanoyl-CoA metabolism, propanoyl-CoA => succinyl-CoA (M00741)
- Glycine cleavage system (M00621)

Related pathways
- Glycolysis / Gluconeogenesis; Citrate cycle (TCA cycle); Pentose phosphate pathway; Ascorbate and aldarate metabolism; Fatty acid degradation; Purine metabolism; Alanine, aspartate and glutamate metabolism; Glycine, serine and threonine metabolism; Pyruvate metabolism; Vitamin B6 metabolism; Nitrogen metabolism
